Organism: Acinetobacter qingfengensis. Proteins placed by automatic annotation (unreviewed entries).

Sub-pathway: L-cysteine from L-serine
Step 1 of 2: serine O-acetyltransferase (EC 2.3.1.30). Genes: BJI46_07545 (A0A1E7RF18)
  L-serine + acetyl-CoA = O-acetyl-L-serine + CoA [RHEA:24560]
Step 2 of 2: cysteine synthase (EC 2.5.1.47). Genes: BJI46_06215 (A0A1E7QXD7), BJI46_08750 (A0A1E7RE59)
  O-acetyl-L-serine + hydrogen sulfide = L-cysteine + acetate [RHEA:14829]

Pathway: L-cysteine biosynthesis (amino-acid biosynthesis) in Acinetobacter qingfengensis.
